Phosphatidylinositol signaling pathway in Chrysolophus pictus

Class: Signal transduction. Proteins placed by automatic annotation (unreviewed entries).

Member. Genes: ENSCPIG00010003116.1 (A0A8C3L2D6)
  1D-myo-inositol 3,4-bisphosphate + H2O = 1D-myo-inositol 3-phosphate + phosphate [RHEA:43388]
  1D-myo-inositol 1,3,4-trisphosphate + H2O = 1D-myo-inositol 1,3-bisphosphate + phosphate [RHEA:43392]
